Protein homeostasis > protein quality control > ER Quality Control (ERQC) machinery > calnexin/calreticulin chaperone system > CNX-CRT cycle > lectin chaperone (CNX)
Saccharum spontaneum, MapMan bin assignment (PLAZA 5.0)

Identifier: 19.1.1.1.1.1
Parent bin: Protein homeostasis > protein quality control > ER Quality Control (ERQC) machinery > calnexin/calreticulin chaperone system > CNX-CRT cycle

Genes assigned to this bin (3):
- Sspon.05G0012190-3D
- Sspon.05G0012190-2C
- Sspon.05G0012190-1A
